Organism: Pelagivirga sediminicola. Proteins placed by automatic annotation (unreviewed entries).

Sub-pathway: heme A from heme O
Step 1 of 1: heme a synthase (EC 1.17.99.9). Genes: ctaA (DC366_17140, A0A2T7G348)
  Fe(II)-heme o + 2 A + H2O = Fe(II)-heme a + 2 AH2 [RHEA:63388]

Pathway: heme A biosynthesis (porphyrin-containing compound metabolism) in Pelagivirga sediminicola.
